# Nitrogen metabolism - Rhizobium indicum
KEGG pathway rii00910
Organism: Rhizobium indicum (Prokaryotes > Bacteria > Alphaproteobacteria > Rhizobium)
Genes are placed on KEGG's reference pathway by orthology. The organism may not use every step.
Class: Metabolism > Energy metabolism

[Assimilatory nitrate reduction, nitrate => ammonia (module M00531, complete in this genome)]
Step 1: Nitrate <=> Nitrite. Nitrite + Acceptor + H2O <=> Nitrate + Reduced acceptor (R00798, EC 1.7.99.-). Catalysed by assimilatory nitrate reductase catalytic subunit: FFM53_003285.
Step 2: Nitrite => Ammonia. Ammonia + 3 NAD+ + 2 H2O <=> Nitrite + 3 NADH + 3 H+ (R00787, EC 1.7.1.4). Catalysed by nitrite reductase [NAD(P)H] small subunit: nirD (FFM53_003280); nitrite reductase [NAD(P)H] large subunit: FFM53_003275. Alternatively: Ammonia + 3 NADP+ + 2 H2O <=> Nitrite + 3 NADPH + 3 H+ (R00789, EC 1.7.1.4). Catalysed by nitrite reductase [NAD(P)H] small subunit: nirD; nitrite reductase [NAD(P)H] large subunit: FFM53_003275.

[Further reactions]
  Nitrogen => Ammonia. 16 ATP + Nitrogen + 8 Reduced ferredoxin + 8 H+ + 16 H2O <=> 16 Orthophosphate + 16 ADP + 8 Oxidized ferredoxin + 2 Ammonia + Hydrogen (R05185, EC 1.18.6.1). Catalysed by nitrogenase molybdenum-iron protein alpha chain: nifD (FFM53_032575); nitrogenase iron protein NifH: nifH (FFM53_032580); nitrogenase molybdenum-iron protein beta chain: nifK (FFM53_032570).
  Ammonia => L-Glutamine. ATP + L-Glutamate + Ammonia <=> ADP + Orthophosphate + L-Glutamine (R00253, EC 6.3.1.2). Catalysed by glutamine synthetase: glnA (FFM53_001655), FFM53_005705, FFM53_009375, FFM53_019300, FFM53_020670, glnT (FFM53_030605).
  L-Glutamate <=> Ammonia. L-Glutamate + NAD+ + H2O <=> 2-Oxoglutarate + Ammonia + NADH + H+ (R00243, EC 1.4.1.2). Catalysed by glutamate dehydrogenase: FFM53_013435.
  L-Glutamate <=> Ammonia. L-Glutamate + NADP+ + H2O <=> 2-Oxoglutarate + Ammonia + NADPH + H+ (R00248, EC 1.4.1.13). Catalysed by glutamate synthase (NADPH) large chain: gltB (FFM53_016765); glutamate synthase (NADPH) small chain: FFM53_016770.
  L-Glutamine => L-Glutamate. 2 L-Glutamate + NADP+ <=> L-Glutamine + 2-Oxoglutarate + NADPH + H+ (R00114, EC 1.4.1.13). Catalysed by glutamate synthase (NADPH) large chain: gltB; glutamate synthase (NADPH) small chain: FFM53_016770.
  CO2 => HCO3-. HCO3- + H+ <=> CO2 + H2O (R10092, EC 4.2.1.1). Catalysed by carbonic anhydrase: FFM53_013445.
  2-Nitropropane => Nitrite. Ethylnitronate + Oxygen + Reduced FMN <=> Acetaldehyde + Nitrite + FMN + H2O (R00025, EC 1.13.12.16). Catalysed by nitronate monooxygenase: FFM53_010515.
  Formamide => Ammonia + Formate. Formamide + H2O <=> Formate + Ammonia (R00524, EC 3.5.1.49). Catalysed by formamidase: FFM53_035650.
  Nitrile => Ammonia. Nitrile + 2 H2O <=> Carboxylate + Ammonia (R00540, EC 3.5.5.1). Catalysed by nitrilase: FFM53_009865, FFM53_032150.

[Other genes on the map]
  FFM53_003270: NarK/NasA family nitrate transporter [K02575]
  FFM53_035615: ABC transporter substrate-binding protein [K15576]
  ntrB (FFM53_035620): nitrate ABC transporter permease [K15577]
  FFM53_035625: ABC transporter ATP-binding protein [K15578; EC 7.3.2.4]

[Modules complete in this genome]
  Assimilatory nitrate reduction, nitrate => ammonia (M00531)
  Nitrogen fixation, nitrogen => ammonia (M00175)
